# Bacterial secretion system - Solidesulfovibrio magneticus
KEGG pathway dma03070
Organism: Solidesulfovibrio magneticus (Prokaryotes > Bacteria > Thermodesulfobacteriota > Solidesulfovibrio)
Projected from a reference pathway through KEGG orthologs, so not all of it need apply to this organism.
Class: Environmental Information Processing > Membrane transport

Gram-negative bacteria secrete a wide range of proteins whose functions include biogenesis of organelles, such as pilli and flagella, nutrient acquisition, virulence, and efflux of drugs and other toxins. Six distinct secretion systems have been shown to mediate protein export through the inner and outer membranes of Gram-negative bacteria. These pathways are highly conserved throughout the Gram-negative bacterial species. In Gram-positive bacteria, secreted proteins are commonly translocated across the single membrane by the Sec pathway or the two-arginine (Tat) pathway.

Genes
  gspD (DMR_28370): general secretion pathway protein D [K02453]
  gspE (DMR_28380): general secretion pathway protein E [K02454; EC 7.4.2.8]
  gspF (DMR_28460): general secretion pathway protein F [K02455]
  gspG (DMR_28470): general secretion pathway protein G [K02456]
  DMR_28490: general secretion pathway protein I [K02458]
  DMR_28500: general secretion pathway protein J [K02459]
  gspK (DMR_28510): general secretion pathway protein K [K02460]
  DMR_28520: general secretion pathway protein L [K02461]
  secA (DMR_07450): preprotein translocase SecA subunit [K03070; EC 7.4.2.8]
  secD (DMR_22310): preprotein translocase subunit SecD [K03072]
  secE (DMR_31220): preprotein translocase subunit SecE [K03073]
  secF (DMR_19180): preprotein translocase subunit SecF [K03074]
  secG (DMR_18330): preprotein translocase subunit SecG [K03075]
  secY (DMR_12400): preprotein translocase subunit SecY [K03076]
  ffh (DMR_34710): signal recognition particle protein [K03106; EC 3.6.5.4]
  ftsY (DMR_20100): fused signal recognition particle receptor [K03110]
  tatA (DMR_21750): sec-independent protein translocase protein TatA [K03116]
  tatA (DMR_35350): sec-independent protein translocase protein TatA [K03116]
  tatB (DMR_22380): sec-independent protein translocase protein TatB [K03117]
  tatC (DMR_15820): sec-independent protein translocase protein TatC [K03118]
  yajC (DMR_22320): preprotein translocase subunit YajC [K03210]
  oxaA (DMR_14800): inner membrane protein OxaA [K03217]
  DMR_02120: ATP-binding cassette, subfamily B, bacterial HlyB/CyaB [K11004]
  DMR_03670: outer membrane efflux protein [K12340]
